Organism: Rheinheimera mesophila. Proteins placed by automatic annotation (unreviewed entries).

Sub-pathway: L-threonine from L-aspartate
Step 1 of 5: aspartate kinase (EC 2.7.2.4). Genes: lysC (EIK76_02280, A0A3P3QP57), EIK76_06075 (A0A3P3QTI4)
  L-aspartate + ATP = 4-phospho-L-aspartate + ADP [RHEA:23776]
Step 1 of 5: aspartate kinase (EC 2.7.2.4); homoserine dehydrogenase (EC 1.1.1.3). Genes: EIK76_06170 (A0A3P3QSX2)
  L-aspartate + ATP = 4-phospho-L-aspartate + ADP [RHEA:23776]
  L-homoserine + NAD(+) = L-aspartate 4-semialdehyde + NADH + H(+) [RHEA:15757]
  L-homoserine + NADP(+) = L-aspartate 4-semialdehyde + NADPH + H(+) [RHEA:15761]
Step 2 of 5: aspartate-semialdehyde dehydrogenase (EC 1.2.1.11). Genes: asd (EIK76_14345, A0A3P3QET1)
  L-aspartate 4-semialdehyde + phosphate + NADP(+) = 4-phospho-L-aspartate + NADPH + H(+) [RHEA:24284]
Step 3 of 5: homoserine dehydrogenase (EC 1.1.1.3). Genes: EIK76_09310 (A0A3P3QJ40)
  L-homoserine + NAD(+) = L-aspartate 4-semialdehyde + NADH + H(+) [RHEA:15757]
  L-homoserine + NADP(+) = L-aspartate 4-semialdehyde + NADPH + H(+) [RHEA:15761]
Step 4 of 5: homoserine kinase (EC 2.7.1.39). Genes: thrB (EIK76_06165, A0A3P3QSB8)
  L-homoserine + ATP = O-phospho-L-homoserine + ADP + H(+) [RHEA:13985]
Step 5 of 5: threonine synthase (EC 4.2.3.1). Genes: EIK76_06160 (A0A3P3QR21)
  O-phospho-L-homoserine + H2O = L-threonine + phosphate [RHEA:10840]

Pathway: L-threonine biosynthesis (amino-acid biosynthesis) in Rheinheimera mesophila.
